A KEGG organism pathway
Organism: Mesorhizobium ciceri biovar biserrulae (Prokaryotes > Bacteria > Alphaproteobacteria > Mesorhizobium)
Genes are placed on KEGG's reference pathway by orthology. The organism may not use every step.

Reaction sequence 1 (genes listed for only part of it)
(1) UDP-N-acetyl-alpha-D-glucosamine => UDP-3-O-(3-hydroxytetradecanoyl)-N-acetylglucosamine. (3R)-3-Hydroxytetradecanoyl-[acyl-carrier protein] + UDP-N-acetyl-alpha-D-glucosamine <=> Acyl-carrier protein + UDP-3-O-(3-hydroxytetradecanoyl)-N-acetylglucosamine (R04567, EC 2.3.1.129). Catalysed by UDP-N-acetylglucosamine acyltransferase: Mesci_3972.
(2) UDP-3-O-(3-hydroxytetradecanoyl)-N-acetylglucosamine => UDP-3-O-(3-hydroxytetradecanoyl)-D-glucosamine. UDP-3-O-(3-hydroxytetradecanoyl)-N-acetylglucosamine + H2O <=> UDP-3-O-(3-hydroxytetradecanoyl)-D-glucosamine + Acetate (R04587, EC 3.5.1.108). Catalysed by UDP-3-O-[3-hydroxymyristoyl] N-acetylglucosamine deacetylase: Mesci_3157.
(3) UDP-3-O-(3-hydroxytetradecanoyl)-D-glucosamine => UDP-2,3-bis(3-hydroxytetradecanoyl)glucosamine. UDP-3-O-(3-hydroxytetradecanoyl)-D-glucosamine + (3R)-3-Hydroxytetradecanoyl-[acyl-carrier protein] <=> UDP-2,3-bis(3-hydroxytetradecanoyl)glucosamine + Acyl-carrier protein (R04550, EC 2.3.1.191). Catalysed by UDP-3-O-[3-hydroxymyristoyl] glucosamine N-acyltransferase: Mesci_3974.
(4) UDP-2,3-bis(3-hydroxytetradecanoyl)glucosamine => Lipid X. UDP-2,3-bis(3-hydroxytetradecanoyl)glucosamine + H2O <=> UMP + Lipid X (R04549, EC 3.6.1.54). Catalysed by UDP-2,3-diacylglucosamine hydrolase: Mesci_3971.
(5) UDP-2,3-bis(3-hydroxytetradecanoyl)glucosamine + Lipid X => Lipid A disaccharide. UDP-2,3-bis(3-hydroxytetradecanoyl)glucosamine + Lipid X <=> UDP + Lipid A disaccharide (R04606, EC 2.4.1.182). Catalysed by lipid-A-disaccharide synthase: Mesci_3970.
(6) Lipid A disaccharide => 2,3,2'3'-Tetrakis(3-hydroxytetradecanoyl)-D-glucosaminyl-1,6-beta-D-glucosamine 1,4'-bisphosphate. ATP + Lipid A disaccharide <=> ADP + 2,3,2'3'-Tetrakis(3-hydroxytetradecanoyl)-D-glucosaminyl-1,6-beta-D-glucosamine 1,4'-bisphosphate (R04657, EC 2.7.1.130). Catalysed by tetraacyldisaccharide 4'-kinase: Mesci_4574.
(7) 2,3,2'3'-Tetrakis(3-hydroxytetradecanoyl)-D-glucosaminyl-1,6-beta-D-glucosamine 1,4'-bisphosphate => 3-Deoxy-D-manno-octulosonyl-lipid IV(A). 2,3,2'3'-Tetrakis(3-hydroxytetradecanoyl)-D-glucosaminyl-1,6-beta-D-glucosamine 1,4'-bisphosphate + CMP-3-deoxy-D-manno-octulosonate <=> 3-Deoxy-D-manno-octulosonyl-lipid IV(A) + CMP (R04658, EC 2.4.99.12). Catalysed by 3-deoxy-D-manno-octulosonic-acid transferase: Mesci_4575.
(8) 3-Deoxy-D-manno-octulosonyl-lipid IV(A) => KDO2-lipid IVA. 3-Deoxy-D-manno-octulosonyl-lipid IV(A) + CMP-3-deoxy-D-manno-octulosonate <=> KDO2-lipid IVA + CMP (R05074, EC 2.4.99.13). Catalysed by 3-deoxy-D-manno-octulosonic-acid transferase: Mesci_4575.
(9) KDO2-lipid IVA => Lauroyl-KDO2-lipid IV(A). Dodecanoyl-[acyl-carrier protein] + KDO2-lipid IVA <=> Lauroyl-KDO2-lipid IV(A) + Acyl-carrier protein (R05146, EC 2.3.1.241). Catalysed by Kdo2-lipid IVA lauroyltransferase/acyltransferase: Mesci_3417.
(10) Lauroyl-KDO2-lipid IV(A) => KDO2-lipid A. Reaction R05075. No gene is listed for this step.

Further reactions
  Octadecanoyl-[acyl-carrier protein] + H. pylori KDO2-lipid IVA <=> Stearoyl-KDO2-lipid IVA + Acyl-carrier protein (R12193, EC 2.3.1.-). Catalysed by Kdo2-lipid IVA lauroyltransferase/acyltransferase: Mesci_3417.
  3-Deoxy-D-manno-octulosonyl-lipid IV(A) + CMP-3-deoxy-D-manno-octulosonate <=> Di[3-deoxy-D-manno-octulosonyl]-lipid IV(A) + CMP (R06285, EC 2.4.99.13). Catalysed by 3-deoxy-D-manno-octulosonic-acid transferase: Mesci_4575.

Other genes on the map
  Mesci_2232: lipopolysaccharide heptosyltransferase I [K02841; EC 2.4.99.23]
  Mesci_2233: lipopolysaccharide heptosyltransferase II [K02843; EC 2.4.99.24]
  Mesci_2796: glycosyl transferase family 9 [K02849; EC 2.4.99.25]
  Mesci_5057: glycosyl transferase family 9 [K02849; EC 2.4.99.25]
  Mesci_6260: glycosyl transferase family 9 [K02849; EC 2.4.99.25]

This pathway is Lipopolysaccharide biosynthesis - Mesorhizobium ciceri biovar biserrulae.
KEGG pathway mci00540
Class: Metabolism > Glycan biosynthesis and metabolism
